Pathway: Biosynthesis of unsaturated fatty acids - Streptomyces camelliae
KEGG pathway scaj01040
Organism: Streptomyces camelliae (Prokaryotes > Bacteria > Actinomycetota > Streptomyces)
Derived from the reference map by orthology, which does not show that the pathway is active here.
Class: Metabolism > Lipid metabolism

Reactions:
  Palmitoyl-CoA => Hexadecanoic acid. Palmitoyl-CoA + H2O <=> CoA + Hexadecanoic acid (R01274, EC 3.1.2.20). Catalysed by acyl-CoA thioesterase II: tesB (O1G22_26855), O1G22_36110.
  Octadecanoyl-[acyl-carrier protein] => Oleoyl-[acyl-carrier protein]. Octadecanoyl-[acyl-carrier protein] + 2 Reduced ferredoxin + Oxygen + 2 H+ <=> Oleoyl-[acyl-carrier protein] + 2 Oxidized ferredoxin + 2 H2O (R03370, EC 1.14.19.2). Catalysed by acyl-[acyl-carrier protein] desaturase: O1G22_07140.
  Stearoyl-CoA => Oleoyl-CoA. Stearoyl-CoA + 2 Ferrocytochrome b5 + Oxygen + 2 H+ <=> Oleoyl-CoA + 2 Ferricytochrome b5 + 2 H2O (R02222, EC 1.14.19.1). Catalysed by stearoyl-CoA desaturase (Delta-9 desaturase): O1G22_24785.
  Palmitoyl-CoA => Palmitoleoyl-CoA. Palmitoyl-CoA + 2 Ferrocytochrome b5 + Oxygen + 2 H+ <=> Palmitoleoyl-CoA + 2 Ferricytochrome b5 + 2 H2O (R12173, EC 1.14.19.1). Catalysed by stearoyl-CoA desaturase (Delta-9 desaturase): O1G22_24785.
